One subsystem of EMBL GEMs Wenzhouxiangella marina KCTC 42284, a genome-scale metabolic model of Wenzhouxiangella marina KCTC 42284: 6 reactions and 7 genes.
The model file names no subsystems; reactions are grouped by the subsystem or pathway that their identifiers have in BiGG, VMH, KEGG or MetaCyc, so a group may be only a fragment of its pathway.

- Acetate + ATP + Coenzyme A → Acetyl-CoA + AMP + Diphosphate in the cytosol. Acetyl-CoA synthetase (EC 6.2.1.1), encoded by WP_049726129.1 or WP_049726394.1.
- Acetol + H+ + Nicotinamide adenine dinucleotide phosphate - reduced → (S)-Propane-1,2-diol + Nicotinamide adenine dinucleotide phosphate in the cytosol. Aldose reductase (acetol), no gene assigned.
- Reduced glutathione + D-Lactaldehyde + Nicotinamide adenine dinucleotide ⇌ H+ + (R)-S-Lactoylglutathione + Nicotinamide adenine dinucleotide - reduced in the cytosol. D-Lactaldehyde NAD+ oxidoreductase (glutathione-formylating), encoded by WP_049725900.1.
- ATP [cytosol] + H2O [cytosol] + Sodium [cytosol] → ADP [cytosol] + H+ [cytosol] + Phosphate [cytosol] + Sodium [extracellular space]. Sodium transport out via ABC system (EC 3.6.3.15, 3.6.3.7), encoded by WP_049726826.1 and WP_049726827.1.
- Acetaldehyde + H+ + Nicotinamide adenine dinucleotide - reduced → Ethanol + Nicotinamide adenine dinucleotide in the cytosol. Alcohol dehydrogenase  reverse rxn  acetaldehyde   ethanol (EC 1.1.1.71), encoded by WP_049725233.1 or WP_049727017.1.
- Ethanol + Nicotinamide adenine dinucleotide ⇌ Acetaldehyde + H+ + Nicotinamide adenine dinucleotide - reduced in the cytosol. Alcohol dehydrogenase (ethanol) (EC 1.1.1.71), encoded by WP_049725233.1 or WP_049725900.1 or WP_049727017.1.

Genes: WP_049726129.1, WP_049726394.1, WP_049725233.1, WP_049727017.1, WP_049725900.1, WP_049726826.1, WP_049726827.1

Subsystem: Pyruvate metabolism